Glycerophospholipid metabolism in Croceitalea dokdonensis DOKDO 023
Subsystem of EMBL GEMs Croceitalea dokdonensis DOKDO 023, a genome-scale metabolic model of Croceitalea dokdonensis DOKDO 023. It holds 106 reactions and 11 genes.
The model file names no subsystems; reactions are grouped by the subsystem or pathway that their identifiers have in BiGG, VMH, KEGG or MetaCyc, so a group may be only a fragment of its pathway.

reaction | equation | compartment | EC | gene rule | PMID
GPDDA2: Glycerophosphodiester phosphodiesterase (Glycerophosphoethanolamine) | Sn-Glycero-3-phosphoethanolamine + H2O -> Ethanolamine + Glycerol 3-phosphate + H+ | cytosol | 3.1.4.46 | WP_083467514.1 | -
G3PAT120: Glycerol-3-phosphate acyltransferase (C12:0) | Dodecanoyl-ACP (n-C12:0ACP) + Glycerol 3-phosphate -> 1-dodecanoyl-sn-glycerol 3-phosphate + Acyl carrier protein | cytosol | 2.3.1.15 | - | -
AGPAT120: 1-tetradecanoyl-sn-glycerol 3-phosphate O-acyltransferase (n-C12:0) | 1-dodecanoyl-sn-glycerol 3-phosphate + Dodecanoyl-ACP (n-C12:0ACP) -> Acyl carrier protein + 1,2-didodecanoyl-sn-glycerol 3-phosphate | cytosol | 2.3.1.51 | WP_054558766.1 or WP_054559983.1 | -
DASYN120: CDP-diacylglycerol synthetase (n-C12:0) | CTP + H+ + 1,2-didodecanoyl-sn-glycerol 3-phosphate -> CDP-1,2-didodecanoylglycerol + Diphosphate | cytosol | 2.7.7.41 | WP_054559278.1 | -
PGSA120: Phosphatidylglycerol synthase (n-C12:0) | CDP-1,2-didodecanoylglycerol + Glycerol 3-phosphate -> CMP + H+ + Phosphatidylglycerophosphate (didodecanoyl, n-C12:0) | cytosol | 2.7.8.5 | - | -
PGPP120: Phosphatidylglycerol phosphate phosphatase (n-C14:0) | H2O + Phosphatidylglycerophosphate (didodecanoyl, n-C12:0) -> Phosphatidylglycerol (didodecanoyl, n-C12:0) + Phosphate | cytosol | 3.1.3.27 | WP_054560525.1 | -
PSSA120: Phosphatidylserine syntase (n-C12:0) | CDP-1,2-didodecanoylglycerol + L-Serine -> CMP + H+ + Phosphatidylserine (didodecanoyl, n-C12:0) | cytosol | 2.7.8.8 | WP_054559298.1 | -
PSD120: Phosphatidylserine decarboxylase (n-C12:0) | H+ + Phosphatidylserine (didodecanoyl, n-C12:0) -> CO2 + Phosphatidylethanolamine (didodecanoyl, n-C12:0) | cytosol | 4.1.1.65 | WP_054559402.1 | -
G3PAT140: Glycerol-3-phosphate acyltransferase (C14:0) | Glycerol 3-phosphate + Myristoyl-ACP (n-C14:0ACP) -> 1-tetradecanoyl-sn-glycerol 3-phosphate + Acyl carrier protein | cytosol | 2.3.1.15 | - | -
AGPAT140: 1-tetradecanoyl-sn-glycerol 3-phosphate O-acyltransferase (n-C14:0) | 1-tetradecanoyl-sn-glycerol 3-phosphate + Myristoyl-ACP (n-C14:0ACP) -> Acyl carrier protein + 1,2-ditetradecanoyl-sn-glycerol 3-phosphate | cytosol | 2.3.1.51 | WP_054558766.1 | -
DASYN140: CDP-diacylglycerol synthetase (n-C14:0) | CTP + H+ + 1,2-ditetradecanoyl-sn-glycerol 3-phosphate -> CDP-1,2-ditetradecanoylglycerol + Diphosphate | cytosol | 2.7.7.41 | WP_054559278.1 | -
PGSA140: Phosphatidylglycerol synthase (n-C14:0) | CDP-1,2-ditetradecanoylglycerol + Glycerol 3-phosphate -> CMP + H+ + Phosphatidylglycerophosphate (ditetradecanoyl, n-C14:0) | cytosol | - | - | -
PGPP140: Phosphatidylglycerol phosphate phosphatase (n-C14:0) | H2O + Phosphatidylglycerophosphate (ditetradecanoyl, n-C14:0) -> Phosphatidylglycerol (ditetradecanoyl, n-C14:0) + Phosphate | cytosol | - | WP_054560525.1 | -
PSSA140: Phosphatidylserine syntase (n-C14:0) | CDP-1,2-ditetradecanoylglycerol + L-Serine -> CMP + H+ + Phosphatidylserine (ditetradecanoyl, n-C14:0) | cytosol | - | WP_054559298.1 | -
PSD140: Phosphatidylserine decarboxylase (n-C14:0) | H+ + Phosphatidylserine (ditetradecanoyl, n-C14:0) -> CO2 + Phosphatidylethanolamine (ditetradecanoyl, n-C14:0) | cytosol | - | WP_054559402.1 | -
G3PAT141: Glycerol-3-phosphate acyltransferase (C14:1) | Glycerol 3-phosphate + Cis-tetradec-7-enoyl-[acyl-carrier protein] (n-C14:1) -> 1-tetradec-7-enoyl-sn-glycerol 3-phosphate + Acyl carrier protein | cytosol | 2.3.1.15 | - | -
AGPAT141: 1-tetradec-7-enoyl-sn-glycerol 3-phosphate O-acyltransferase (n-C14:1) | 1-tetradec-7-enoyl-sn-glycerol 3-phosphate + Cis-tetradec-7-enoyl-[acyl-carrier protein] (n-C14:1) -> Acyl carrier protein + 1,2-ditetradec-7-enoyl-sn-glycerol 3-phosphate | cytosol | 2.3.1.51 | - | -
DASYN141: CDP-diacylglycerol synthetase (n-C14:1) | CTP + H+ + 1,2-ditetradec-7-enoyl-sn-glycerol 3-phosphate -> CDP-1,2-ditetradec-7-enoylglycerol + Diphosphate | cytosol | 2.7.7.41 | - | -
PGSA141: Phosphatidylglycerol synthase (n-C14:1) | CDP-1,2-ditetradec-7-enoylglycerol + Glycerol 3-phosphate -> CMP + H+ + Phosphatidylglycerophosphate (ditetradec-7-enoyl, n-C14:1) | cytosol | - | - | -
PGPP141: Phosphatidylglycerol phosphate phosphatase (n-C14:1) | H2O + Phosphatidylglycerophosphate (ditetradec-7-enoyl, n-C14:1) -> Phosphatidylglycerol (ditetradec-7-enoyl, n-C14:1) + Phosphate | cytosol | - | WP_054560525.1 | -
PSSA141: Phosphatidylserine syntase (n-C14:1) | CDP-1,2-ditetradec-7-enoylglycerol + L-Serine -> CMP + H+ + Phosphatidylserine (ditetradec-7-enoyl, n-C14:1) | cytosol | - | WP_054559298.1 | -
PSD141: Phosphatidylserine decarboxylase (n-C14:1) | H+ + Phosphatidylserine (ditetradec-7-enoyl, n-C14:1) -> CO2 + Phosphatidylethanolamine (ditetradec-7-enoyl, n-C14:1) | cytosol | - | WP_054559402.1 | -
G3PAT160: Glycerol-3-phosphate acyltransferase (C16:0) | Glycerol 3-phosphate + Palmitoyl-ACP (n-C16:0ACP) -> 1-hexadecanoyl-sn-glycerol 3-phosphate + Acyl carrier protein | cytosol | 2.3.1.15 | - | -
AGPAT160: 1-hexadecanoyl-sn-glycerol 3-phosphate O-acyltransferase (n-C16:0) | 1-hexadecanoyl-sn-glycerol 3-phosphate + Palmitoyl-ACP (n-C16:0ACP) -> Acyl carrier protein + 1,2-dihexadecanoyl-sn-glycerol 3-phosphate | cytosol | 2.3.1.51 | WP_054558766.1 or WP_054559983.1 | -
DASYN160: CDP-diacylglycerol synthetase (n-C16:0) | CTP + H+ + 1,2-dihexadecanoyl-sn-glycerol 3-phosphate -> CDP-1,2-dihexadecanoylglycerol + Diphosphate | cytosol | 2.7.7.41 | WP_054559278.1 | -
PGSA160: Phosphatidylglycerol synthase (n-C16:0) | CDP-1,2-dihexadecanoylglycerol + Glycerol 3-phosphate -> CMP + H+ + Phosphatidylglycerophosphate (dihexadecanoyl, n-C16:0) | cytosol | 2.7.8.5 | - | -
PGPP160: Phosphatidylglycerol phosphate phosphatase (n-C16:0) | H2O + Phosphatidylglycerophosphate (dihexadecanoyl, n-C16:0) -> Phosphatidylglycerol (dihexadecanoyl, n-C16:0) + Phosphate | cytosol | 3.1.3.27 | WP_054560525.1 | -
PSSA160: Phosphatidylserine syntase (n-C16:0) | CDP-1,2-dihexadecanoylglycerol + L-Serine -> CMP + H+ + Phosphatidylserine (dihexadecanoyl, n-C16:0) | cytosol | 2.7.8.8 | WP_054559298.1 | -
PSD160: Phosphatidylserine decarboxylase (n-C16:0) | H+ + Phosphatidylserine (dihexadecanoyl, n-C16:0) -> CO2 + Phosphatidylethanolamine (dihexadecanoyl, n-C16:0) | cytosol | 4.1.1.65 | WP_054559402.1 | -
PAPA160: Phosphatidate phosphatase (n-C16:0) | H2O + 1,2-dihexadecanoyl-sn-glycerol 3-phosphate -> 1,2-Diacyl-sn-glycerol (dihexadecanoyl, n-C16:0) + Phosphate | cytosol | 3.1.3.4 | WP_054560525.1 | -
DAGK160: Diacylglycerol kinase (n-C16:0) | 1,2-Diacyl-sn-glycerol (dihexadecanoyl, n-C16:0) + ATP -> ADP + H+ + 1,2-dihexadecanoyl-sn-glycerol 3-phosphate | cytosol | 2.7.1.107 | - | -
G3PAT161: Glycerol-3-phosphate acyltransferase (C16:1) | Glycerol 3-phosphate + Cis-hexadec-9-enoyl-[acyl-carrier protein] (n-C16:1) -> 1-hexadec-9-enoyl-sn-glycerol 3-phosphate + Acyl carrier protein | cytosol | 2.3.1.15 | - | -
AGPAT161: 1-hexadec-7-enoyl-sn-glycerol 3-phosphate O-acyltransferase (n-C16:1) | 1-hexadec-9-enoyl-sn-glycerol 3-phosphate + Cis-hexadec-9-enoyl-[acyl-carrier protein] (n-C16:1) -> Acyl carrier protein + 1,2-dihexadec-9-enoyl-sn-glycerol 3-phosphate | cytosol | 2.3.1.51 | WP_054558766.1 or WP_054559983.1 | -
DASYN161: CDP-diacylglycerol synthetase (n-C16:1) | CTP + H+ + 1,2-dihexadec-9-enoyl-sn-glycerol 3-phosphate -> CDP-1,2-dihexadec-9-enoylglycerol + Diphosphate | cytosol | 2.7.7.41 | WP_054559278.1 | -
PGSA161: Phosphatidylglycerol synthase (n-C16:1) | CDP-1,2-dihexadec-9-enoylglycerol + Glycerol 3-phosphate -> CMP + H+ + Phosphatidylglycerophosphate (dihexadec-9-enoyl, n-C16:1) | cytosol | 2.7.8.5 | - | -
PGPP161: Phosphatidylglycerol phosphate phosphatase (n-C16:1) | H2O + Phosphatidylglycerophosphate (dihexadec-9-enoyl, n-C16:1) -> Phosphatidylglycerol (dihexadec-9-enoyl, n-C16:1) + Phosphate | cytosol | 3.1.3.27 | WP_054560525.1 | -
PSSA161: Phosphatidylserine syntase (n-C16:1) | CDP-1,2-dihexadec-9-enoylglycerol + L-Serine -> CMP + H+ + Phosphatidylserine (dihexadec-9-enoyl, n-C16:1) | cytosol | 2.7.8.8 | WP_054559298.1 | -
PSD161: Phosphatidylserine decarboxylase (n-C16:1) | H+ + Phosphatidylserine (dihexadec-9-enoyl, n-C16:1) -> CO2 + Phosphatidylethanolamine (dihexadec-9enoyl, n-C16:1) | cytosol | 4.1.1.65 | WP_054559402.1 | -
PAPA161: Phosphatidate phosphatase (n-C16:1) | H2O + 1,2-dihexadec-9-enoyl-sn-glycerol 3-phosphate -> 1,2-Diacyl-sn-glycerol (dihexadec-9-enoyl, n-C16:1) + Phosphate | cytosol | - | WP_054560525.1 | -
DAGK161: Diacylglycerol kinase (n-C16:1) | 1,2-Diacyl-sn-glycerol (dihexadec-9-enoyl, n-C16:1) + ATP -> ADP + H+ + 1,2-dihexadec-9-enoyl-sn-glycerol 3-phosphate | cytosol | - | - | -
G3PAT180: Glycerol-3-phosphate acyltransferase (C18:0) | Glycerol 3-phosphate + Octadecanoyl-ACP (n-C18:0ACP) -> 1-octadecanoyl-sn-glycerol 3-phosphate + Acyl carrier protein | cytosol | 2.3.1.15 | - | -
AGPAT180: 1-octadecanoyl-sn-glycerol 3-phosphate O-acyltransferase (n-C18:0) | 1-octadecanoyl-sn-glycerol 3-phosphate + Octadecanoyl-ACP (n-C18:0ACP) -> Acyl carrier protein + 1,2-dioctadecanoyl-sn-glycerol 3-phosphate | cytosol | 2.3.1.51 | WP_054558766.1 or WP_054559983.1 | -
DASYN180: CDP-diacylglycerol synthetase (n-C18:0) | CTP + H+ + 1,2-dioctadecanoyl-sn-glycerol 3-phosphate -> CDP-1,2-dioctadecanoylglycerol + Diphosphate | cytosol | 2.7.7.41 | WP_054559278.1 | -
PGSA180: Phosphatidylglycerol synthase (n-C18:0) | CDP-1,2-dioctadecanoylglycerol + Glycerol 3-phosphate -> CMP + H+ + Phosphatidylglycerophosphate (dioctadecanoyl, n-C18:0) | cytosol | 2.7.8.5 | - | -
PGPP180: Phosphatidylglycerol phosphate phosphatase (n-C18:0) | H2O + Phosphatidylglycerophosphate (dioctadecanoyl, n-C18:0) -> Phosphatidylglycerol (dioctadecanoyl, n-C18:0) + Phosphate | cytosol | 3.1.3.27 | WP_054560525.1 | -
PSSA180: Phosphatidylserine syntase (n-C18:0) | CDP-1,2-dioctadecanoylglycerol + L-Serine -> CMP + H+ + Phosphatidylserine (dioctadecanoyl, n-C18:0) | cytosol | 2.7.8.8 | WP_054559298.1 | -
PSD180: Phosphatidylserine decarboxylase (n-C18:0) | H+ + Phosphatidylserine (dioctadecanoyl, n-C18:0) -> CO2 + Phosphatidylethanolamine (dioctadecanoyl, n-C18:0) | cytosol | 4.1.1.65 | WP_054559402.1 | -
G3PAT181: Glycerol-3-phosphate acyltransferase (C18:1) | Glycerol 3-phosphate + Cis-octadec-11-enoyl-[acyl-carrier protein] (n-C18:1) -> 1-octadec-11-enoyl-sn-glycerol 3-phosphate + Acyl carrier protein | cytosol | 2.3.1.15 | - | -
AGPAT181: 1-octadec-7-enoyl-sn-glycerol 3-phosphate O-acyltransferase (n-C18:1) | 1-octadec-11-enoyl-sn-glycerol 3-phosphate + Cis-octadec-11-enoyl-[acyl-carrier protein] (n-C18:1) -> Acyl carrier protein + 1,2-dioctadec-11-enoyl-sn-glycerol 3-phosphate | cytosol | 2.3.1.51 | WP_054558766.1 or WP_054559983.1 | -
DASYN181: CDP-diacylglycerol synthetase (n-C18:1) | CTP + H+ + 1,2-dioctadec-11-enoyl-sn-glycerol 3-phosphate -> CDP-1,2-dioctadec-11-enoylglycerol + Diphosphate | cytosol | 2.7.7.41 | WP_054559278.1 | -
PGSA181: Phosphatidylglycerol synthase (n-C18:1) | CDP-1,2-dioctadec-11-enoylglycerol + Glycerol 3-phosphate -> CMP + H+ + Phosphatidylglycerophosphate (dioctadec-11-enoyl, n-C18:1) | cytosol | 2.7.8.5 | - | -
PGPP181: Phosphatidylglycerol phosphate phosphatase (n-C18:1) | H2O + Phosphatidylglycerophosphate (dioctadec-11-enoyl, n-C18:1) -> Phosphatidylglycerol (dioctadec-11-enoyl, n-C18:1) + Phosphate | cytosol | 3.1.3.27 | WP_054560525.1 | -
PSSA181: Phosphatidylserine syntase (n-C18:1) | CDP-1,2-dioctadec-11-enoylglycerol + L-Serine -> CMP + H+ + Phosphatidylserine (dioctadec-11-enoyl, n-C18:1) | cytosol | 2.7.8.8 | WP_054559298.1 | -
PSD181: Phosphatidylserine decarboxylase (n-C18:1) | H+ + Phosphatidylserine (dioctadec-11-enoyl, n-C18:1) -> CO2 + Phosphatidylethanolamine (dioctadec-11-enoyl, n-C18:1) | cytosol | 4.1.1.65 | WP_054559402.1 | -
G3PD1: Glycerol-3-phosphate dehydrogenase (NAD) | Glycerol 3-phosphate + NAD+ <-> Dihydroxyacetone phosphate + H+ + NADH | cytosol | 1.1.1.94 | WP_054558960.1 or WP_083467517.1 | -
G3PD4: Glycerol 3 phosphate dehydrogenase  menaquinone 7 | Glycerol 3-phosphate + Menaquinone 7 -> Dihydroxyacetone phosphate + Menaquinol 7 | cytosol | - | WP_054558568.1 | -
GPDDA4: Glycerophosphodiester phosphodiesterase (Glycerophosphoglycerol) | Glycerophosphoglycerol + H2O -> Glycerol + Glycerol 3-phosphate + H+ | cytosol | 3.1.4.46 | WP_083467514.1 | -
PGPP120pp: Phosphatidylglycerol phosphate phosphatase (periplasm, n-C14:0) | H2O + Phosphatidylglycerophosphate (didodecanoyl, n-C12:0) -> Phosphatidylglycerol (didodecanoyl, n-C12:0) + Phosphate | periplasm | 3.1.3.27 | WP_054560525.1 | -
PLIPA2G120pp: Phospholipase A2 (phosphatidylglycerol, n-C12:0) (periplasm) | H2O + Phosphatidylglycerol (didodecanoyl, n-C12:0) -> 1-Acyl-sn-glycero-3-phosphoglycerol (n-C12:0) + Dodecanoate (n-C12:0) + H+ | periplasm | - | - | -
LPLIPAL1G120pp: Lysophospholipase L1 (2-acylglycerophosphoglycerol, n-C12:0) (periplasm) | 1-Acyl-sn-glycero-3-phosphoglycerol (n-C12:0) + H2O -> Dodecanoate (n-C12:0) + Glycerophosphoglycerol + H+ | periplasm | - | WP_054557984.1 | -
PGPP140pp: Phosphatidylglycerol phosphate phosphatase (periplasm, n-C14:0) | H2O + Phosphatidylglycerophosphate (ditetradecanoyl, n-C14:0) -> Phosphatidylglycerol (ditetradecanoyl, n-C14:0) + Phosphate | periplasm | - | WP_054560525.1 | -
PLIPA2G140pp: Phospholipase A2 (phosphatidylglycerol, n-C14:0) (periplasm) | H2O + Phosphatidylglycerol (ditetradecanoyl, n-C14:0) -> 1-Acyl-sn-glycero-3-phosphoglycerol (n-C14:0) + H+ + Tetradecanoate (n-C14:0) | periplasm | - | - | -
LPLIPAL1G140pp: Lysophospholipase L1 (2-acylglycerophosphoglycerol, n-C14:0) (periplasm) | 1-Acyl-sn-glycero-3-phosphoglycerol (n-C14:0) + H2O -> Glycerophosphoglycerol + H+ + Tetradecanoate (n-C14:0) | periplasm | - | WP_054557984.1 | -
PGPP141pp: Phosphatidylglycerol phosphate phosphatase (periplasm, n-C14:1) | H2O + Phosphatidylglycerophosphate (ditetradec-7-enoyl, n-C14:1) -> Phosphatidylglycerol (ditetradec-7-enoyl, n-C14:1) + Phosphate | periplasm | - | WP_054560525.1 | -
PLIPA2G141pp: Phospholipase A2 (phosphatidylglycerol, n-C14:1) (periplasm) | H2O + Phosphatidylglycerol (ditetradec-7-enoyl, n-C14:1) -> 1-Acyl-sn-glycero-3-phosphoglycerol (n-C14:1) + H+ + Tetradecenoate (n-C14:1) | periplasm | - | - | -
LPLIPAL1G141pp: Lysophospholipase L1 (2-acylglycerophosphoglycerol, n-C14:1) (periplasm) | 1-Acyl-sn-glycero-3-phosphoglycerol (n-C14:1) + H2O -> Glycerophosphoglycerol + H+ + Tetradecenoate (n-C14:1) | periplasm | - | WP_054557984.1 | -
PGPP160pp: Phosphatidylglycerol phosphate phosphatase (periplasm, n-C16:0) | H2O + Phosphatidylglycerophosphate (dihexadecanoyl, n-C16:0) -> Phosphatidylglycerol (dihexadecanoyl, n-C16:0) + Phosphate | periplasm | 3.1.3.27 | WP_054560525.1 | -
PLIPA2G160pp: Phospholipase A2 (phosphatidylglycerol, n-C16:0) (periplasm) | H2O + Phosphatidylglycerol (dihexadecanoyl, n-C16:0) -> 1-Acyl-sn-glycero-3-phosphoglycerol (n-C16:0) + H+ + Hexadecanoate (n-C16:0) | periplasm | - | - | -
LPLIPAL1G160pp: Lysophospholipase L1 (2-acylglycerophosphoglycerol, n-C16:0) (periplasm) | 1-Acyl-sn-glycero-3-phosphoglycerol (n-C16:0) + H2O -> Glycerophosphoglycerol + H+ + Hexadecanoate (n-C16:0) | periplasm | - | WP_054557984.1 | -
PGPP161pp: Phosphatidylglycerol phosphate phosphatase (periplasm, n-C16:1) | H2O + Phosphatidylglycerophosphate (dihexadec-9-enoyl, n-C16:1) -> Phosphatidylglycerol (dihexadec-9-enoyl, n-C16:1) + Phosphate | periplasm | 3.1.3.27 | WP_054560525.1 | -
PLIPA2G161pp: Phospholipase A2 (phosphatidylglycerol, n-C16:1) (periplasm) | H2O + Phosphatidylglycerol (dihexadec-9-enoyl, n-C16:1) -> 1-Acyl-sn-glycero-3-phosphoglycerol (n-C16:1) + H+ + Hexadecenoate (n-C16:1) | periplasm | - | - | -
LPLIPAL1G161pp: Lysophospholipase L1 (2-acylglycerophosphoglycerol, n-C16:1) (periplasm) | 1-Acyl-sn-glycero-3-phosphoglycerol (n-C16:1) + H2O -> Glycerophosphoglycerol + H+ + Hexadecenoate (n-C16:1) | periplasm | - | WP_054557984.1 | -
PGPP180pp: Phosphatidylglycerol phosphate phosphatase (periplasm, n-C18:0) | H2O + Phosphatidylglycerophosphate (dioctadecanoyl, n-C18:0) -> Phosphatidylglycerol (dioctadecanoyl, n-C18:0) + Phosphate | periplasm | 3.1.3.27 | WP_054560525.1 | -
PLIPA2G180pp: Phospholipase A2 (phosphatidylglycerol, n-C18:0) (periplasm) | H2O + Phosphatidylglycerol (dioctadecanoyl, n-C18:0) -> 1-Acyl-sn-glycero-3-phosphoglycerol (n-C18:0) + H+ + Octadecanoate (n-C18:0) | periplasm | - | - | -
LPLIPAL1G180pp: Lysophospholipase L1 (2-acylglycerophosphoglycerol, n-C18:0) (periplasm) | 1-Acyl-sn-glycero-3-phosphoglycerol (n-C18:0) + H2O -> Glycerophosphoglycerol + H+ + Octadecanoate (n-C18:0) | periplasm | - | WP_054557984.1 | -
PGPP181pp: Phosphatidylglycerol phosphate phosphatase (periplasm, n-C18:1) | H2O + Phosphatidylglycerophosphate (dioctadec-11-enoyl, n-C18:1) -> Phosphatidylglycerol (dioctadec-11-enoyl, n-C18:1) + Phosphate | periplasm | 3.1.3.27 | WP_054560525.1 | -
PLIPA2G181pp: Phospholipase A2 (phosphatidylglycerol, n-C18:1) (periplasm) | H2O + Phosphatidylglycerol (dioctadec-11-enoyl, n-C18:1) -> 1-Acyl-sn-glycero-3-phosphoglycerol (n-C18:1) + H+ + Octadecenoate (n-C18:1) | periplasm | - | - | -
LPLIPAL1G181pp: Lysophospholipase L1 (2-acylglycerophosphoglycerol, n-C18:1) (periplasm) | 1-Acyl-sn-glycero-3-phosphoglycerol (n-C18:1) + H2O -> Glycerophosphoglycerol + H+ + Octadecenoate (n-C18:1) | periplasm | - | WP_054557984.1 | -
PLIPA2A120pp: Phospholipase A2 (phosphatidate, n-C12:0) (periplasm) | H2O + 1,2-didodecanoyl-sn-glycerol 3-phosphate -> 1-dodecanoyl-sn-glycerol 3-phosphate + Dodecanoate (n-C12:0) + H+ | periplasm | 3.1.1.4 | - | -
LPLIPAL1A120pp: Lysophospholipase L1 (2-acylglycerophosphotidate, n-C12:0) (periplasm) | 1-dodecanoyl-sn-glycerol 3-phosphate + H2O -> Dodecanoate (n-C12:0) + Glycerol 3-phosphate + H+ | periplasm | 3.1.1.5 | WP_054557984.1 | -
PLIPA2A140pp: Phospholipase A2 (phosphatidate, n-C14:0) (periplasm) | H2O + 1,2-ditetradecanoyl-sn-glycerol 3-phosphate -> 1-tetradecanoyl-sn-glycerol 3-phosphate + H+ + Tetradecanoate (n-C14:0) | periplasm | 3.1.1.4 | - | -
LPLIPAL1A140pp: Lysophospholipase L1 (2-acylglycerophosphotidate, n-C14:0) (periplasm) | 1-tetradecanoyl-sn-glycerol 3-phosphate + H2O -> Glycerol 3-phosphate + H+ + Tetradecanoate (n-C14:0) | periplasm | 3.1.1.5 | WP_054557984.1 | -
PLIPA2A141pp: Phospholipase A2 (phosphatidate, n-C14:1) (periplasm) | H2O + 1,2-ditetradec-7-enoyl-sn-glycerol 3-phosphate -> 1-tetradec-7-enoyl-sn-glycerol 3-phosphate + H+ + Tetradecenoate (n-C14:1) | periplasm | 3.1.1.4 | - | -
LPLIPAL1A141pp: Lysophospholipase L1 (2-acylglycerophosphotidate, n-C14:1) (periplasm) | 1-tetradec-7-enoyl-sn-glycerol 3-phosphate + H2O -> Glycerol 3-phosphate + H+ + Tetradecenoate (n-C14:1) | periplasm | 3.1.1.5 | WP_054557984.1 | -
PLIPA2A160pp: Phospholipase A2 (phosphatidate, n-C16:0) (periplasm) | H2O + 1,2-dihexadecanoyl-sn-glycerol 3-phosphate -> 1-hexadecanoyl-sn-glycerol 3-phosphate + H+ + Hexadecanoate (n-C16:0) | periplasm | 3.1.1.4 | - | -
LPLIPAL1A160pp: Lysophospholipase L1 (2-acylglycerophosphotidate, n-C16:0) (periplasm) | 1-hexadecanoyl-sn-glycerol 3-phosphate + H2O -> Glycerol 3-phosphate + H+ + Hexadecanoate (n-C16:0) | periplasm | 3.1.1.5 | WP_054557984.1 | -
PLIPA2A161pp: Phospholipase A2 (phosphatidate, n-C16:1) (periplasm) | H2O + 1,2-dihexadec-9-enoyl-sn-glycerol 3-phosphate -> 1-hexadec-9-enoyl-sn-glycerol 3-phosphate + H+ + Hexadecenoate (n-C16:1) | periplasm | - | - | -
LPLIPAL1A161pp: Lysophospholipase L1 (2-acylglycerophosphotidate, n-C16:1) (periplasm) | 1-hexadec-9-enoyl-sn-glycerol 3-phosphate + H2O -> Glycerol 3-phosphate + H+ + Hexadecenoate (n-C16:1) | periplasm | - | WP_054557984.1 | -
PLIPA2A180pp: Phospholipase A2 (phosphatidate, n-C18:0) (periplasm) | H2O + 1,2-dioctadecanoyl-sn-glycerol 3-phosphate -> 1-octadecanoyl-sn-glycerol 3-phosphate + H+ + Octadecanoate (n-C18:0) | periplasm | 3.1.1.4 | - | -
LPLIPAL1A180pp: Lysophospholipase L1 (2-acylglycerophosphotidate, n-C18:0) (periplasm) | 1-octadecanoyl-sn-glycerol 3-phosphate + H2O -> Glycerol 3-phosphate + H+ + Octadecanoate (n-C18:0) | periplasm | 3.1.1.5 | WP_054557984.1 | -
PLIPA2A181pp: Phospholipase A2 (phosphatidate, n-C18:1) (periplasm) | H2O + 1,2-dioctadec-11-enoyl-sn-glycerol 3-phosphate -> 1-octadec-11-enoyl-sn-glycerol 3-phosphate + H+ + Octadecenoate (n-C18:1) | periplasm | - | - | -
LPLIPAL1A181pp: Lysophospholipase L1 (2-acylglycerophosphotidate, n-C18:1) (periplasm) | 1-octadec-11-enoyl-sn-glycerol 3-phosphate + H2O -> Glycerol 3-phosphate + H+ + Octadecenoate (n-C18:1) | periplasm | - | WP_054557984.1 | -
PLIPA2E120pp: Phospholipase A2 (phosphatidylethanolamine, n-C12:0) (periplasm) | H2O + Phosphatidylethanolamine (didodecanoyl, n-C12:0) -> 1-Acyl-sn-glycero-3-phosphoethanolamine (n-C12:0) + Dodecanoate (n-C12:0) + H+ | periplasm | - | - | -
LPLIPAL1E120pp: Lysophospholipase L1 (2-acylglycerophosphoethanolamine, n-C12:0) (periplasm) | 1-Acyl-sn-glycero-3-phosphoethanolamine (n-C12:0) + H2O -> Dodecanoate (n-C12:0) + Sn-Glycero-3-phosphoethanolamine + H+ | periplasm | - | WP_054557984.1 | -
PLIPA2E140pp: Phospholipase A2 (phosphatidylethanolamine, n-C14:0) (periplasm) | H2O + Phosphatidylethanolamine (ditetradecanoyl, n-C14:0) -> 1-Acyl-sn-glycero-3-phosphoethanolamine (n-C14:0) + H+ + Tetradecanoate (n-C14:0) | periplasm | - | - | -
LPLIPAL1E140pp: Lysophospholipase L1 (2-acylglycerophosphoethanolamine, n-C14:0) (periplasm) | 1-Acyl-sn-glycero-3-phosphoethanolamine (n-C14:0) + H2O -> Sn-Glycero-3-phosphoethanolamine + H+ + Tetradecanoate (n-C14:0) | periplasm | - | WP_054557984.1 | -
PLIPA2E141pp: Phospholipase A2 (phosphatidylethanolamine, n-C14:1) (periplasm) | H2O + Phosphatidylethanolamine (ditetradec-7-enoyl, n-C14:1) -> 1-Acyl-sn-glycero-3-phosphoethanolamine (n-C14:1) + H+ + Tetradecenoate (n-C14:1) | periplasm | - | - | -
LPLIPAL1E141pp: Lysophospholipase L1 (2-acylglycerophosphoethanolamine, n-C14:1) (periplasm) | 1-Acyl-sn-glycero-3-phosphoethanolamine (n-C14:1) + H2O -> Sn-Glycero-3-phosphoethanolamine + H+ + Tetradecenoate (n-C14:1) | periplasm | - | WP_054557984.1 | -
PLIPA2E160pp: Phospholipase A2 (phosphatidylethanolamine, n-C16:0) (periplasm) | H2O + Phosphatidylethanolamine (dihexadecanoyl, n-C16:0) -> 1-Acyl-sn-glycero-3-phosphoethanolamine (n-C16:0) + H+ + Hexadecanoate (n-C16:0) | periplasm | - | - | -
LPLIPAL1E160pp: Lysophospholipase L1 (2-acylglycerophosphoethanolamine, n-C16:0) (periplasm) | 1-Acyl-sn-glycero-3-phosphoethanolamine (n-C16:0) + H2O -> Sn-Glycero-3-phosphoethanolamine + H+ + Hexadecanoate (n-C16:0) | periplasm | - | WP_054557984.1 | -
PLIPA2E161pp: Phospholipase A2 (phosphatidylethanolamine, n-C16:1) (periplasm) | H2O + Phosphatidylethanolamine (dihexadec-9enoyl, n-C16:1) -> 1-Acyl-sn-glycero-3-phosphoethanolamine (n-C16:1) + H+ + Hexadecenoate (n-C16:1) | periplasm | - | - | -
LPLIPAL1E161pp: Lysophospholipase L1 (2-acylglycerophosphoethanolamine, n-C16:1) (periplasm) | 1-Acyl-sn-glycero-3-phosphoethanolamine (n-C16:1) + H2O -> Sn-Glycero-3-phosphoethanolamine + H+ + Hexadecenoate (n-C16:1) | periplasm | - | WP_054557984.1 | -
PLIPA2E180pp: Phospholipase A2 (phosphatidylethanolamine, n-C18:0) (periplasm) | H2O + Phosphatidylethanolamine (dioctadecanoyl, n-C18:0) -> 1-Acyl-sn-glycero-3-phosphoethanolamine (n-C18:0) + H+ + Octadecanoate (n-C18:0) | periplasm | - | - | -
LPLIPAL1E180pp: Lysophospholipase L1 (2-acylglycerophosphoethanolamine, n-C18:0) (periplasm) | 1-Acyl-sn-glycero-3-phosphoethanolamine (n-C18:0) + H2O -> Sn-Glycero-3-phosphoethanolamine + H+ + Octadecanoate (n-C18:0) | periplasm | - | WP_054557984.1 | -
PLIPA2E181pp: Phospholipase A2 (phosphatidylethanolamine, n-C18:1) (periplasm) | H2O + Phosphatidylethanolamine (dioctadec-11-enoyl, n-C18:1) -> 1-Acyl-sn-glycero-3-phosphoethanolamine (n-C18:1) + H+ + Octadecenoate (n-C18:1) | periplasm | - | - | -
LPLIPAL1E181pp: Lysophospholipase L1 (2-acylglycerophosphoethanolamine, n-C18:1) (periplasm) | 1-Acyl-sn-glycero-3-phosphoethanolamine (n-C18:1) + H2O -> Sn-Glycero-3-phosphoethanolamine + H+ + Octadecenoate (n-C18:1) | periplasm | - | WP_054557984.1 | -

Genes: WP_054558766.1, WP_054559983.1, WP_054559278.1, WP_054558960.1, WP_083467517.1, WP_054558568.1, WP_083467514.1, WP_054557984.1, WP_054560525.1, WP_054559402.1, WP_054559298.1